Organism: Achromobacter aloeverae. Proteins placed by automatic annotation (unreviewed entries).

Other members. Genes: lspA (C7R54_07825, A0A4Q1HMC8)

Pathway: lipoprotein biosynthesis (signal peptide cleavage) (protein modification) in Achromobacter aloeverae.
